Organism: Heyndrickxia coagulans DSM 1 ATCC 7050, genome GCF_000832905.1 (Bacilli); 8 of 9 orthologous groups of one pathway present.

- FolE, GTP cyclohydrolase I (COG0302; EC 3.5.4.16): BF29_RS01760 (WP_029141614.1, 215 aa)
- NIF3, GTP cyclohydrolase II (COG0327; EC 3.5.4.16): BF29_RS03870 (WP_029142050.1, 372 aa)
- PhoA, Alkaline phosphatase (COG1785; EC 3.1.3.1): BF29_RS10440 (WP_029142598.1, 423 aa)
- FolB, Dihydroneopterin aldolase (COG1539; EC 4.1.2.25): BF29_RS11380 (WP_029141882.1, 122 aa)
- FolK, 7,8-dihydro-6-hydroxymethylpterin-pyrophosphokinase (COG0801; EC 2.7.6.3): BF29_RS11385 (WP_013858028.1, 172 aa)
- FolP, Dihydropteroate synthase (COG0294; EC 2.5.1.15): BF29_RS11375 (WP_029141383.1, 273 aa)
- FolC, Folylpolyglutamate synthase/Dihydrofolate synthase (COG0285; EC 6.3.2.12;EC 6.3.2.17): BF29_RS04740 (WP_029142262.1, 440 aa)
- FolA, Dihydrofolate reductase (COG0262; EC 1.5.1.3): BF29_RS01385 (WP_029142276.1, 162 aa)
Not found in this genome: FolE2 (COG1469)

Pathway or system: Folate biosynthesis.
